Organism: Portunus trituberculatus. Proteins placed by automatic annotation (unreviewed entries).

Member: tRNA (guanine(46)-N(7))-methyltransferase (EC 2.1.1.33). Genes: mettl1 (E2C01_018261, A0A5B7DVM8)
  guanosine(46) in tRNA + S-adenosyl-L-methionine = N(7)-methylguanosine(46) in tRNA + S-adenosyl-L-homocysteine [RHEA:42708]

Pathway: N(7)-methylguanine-tRNA biosynthesis (trna modification) in Portunus trituberculatus.
